A KEGG organism pathway
Organism: Pseudarthrobacter defluvii (Prokaryotes > Bacteria > Actinomycetota > Pseudarthrobacter)
Genes are placed on KEGG's reference pathway by orthology. The organism may not use every step.
Only part of this genome's gene assignments is listed here.

Reactions
* epsilon-Caprolactone => 6-Hydroxyhexanoic acid. epsilon-Caprolactone + H2O <=> 6-Hydroxyhexanoic acid (R03751, EC 3.1.1.17). Catalysed by gluconolactonase: JCQ34_08825.
* Adipate semialdehyde => Adipate. Adipate semialdehyde + NADP+ + H2O <=> Adipate + NADPH + H+ (R05099, EC 1.2.1.4). Catalysed by NADP-dependent aldehyde dehydrogenase: JCQ34_15810.
* 5-Carboxy-2-pentenoyl-CoA => (3S)-3-Hydroxyadipyl-CoA. 5-Carboxy-2-pentenoyl-CoA + H2O <=> (3S)-3-Hydroxyadipyl-CoA (R06942, EC 4.2.1.17). Catalysed by enoyl-CoA hydratase: JCQ34_02365.

Name of this pathway: Caprolactam degradation - Pseudarthrobacter defluvii
KEGG pathway pdel00930
Class: Metabolism > Xenobiotics biodegradation and metabolism
